Heme biosynthesis in Kaustia mangrovi R1DC25

Genome GCF_015482775.1 (Alphaproteobacteria); 11 of 14 orthologous groups present.

- GlnS, Glutamyl-tRNA synthetase (COG0008; EC 6.1.1.17): HW532_RS11720 (WP_213160660.1, 298 aa), HW532_RS20285 (WP_213162193.1, 445 aa)
- HemL, Glutamate-1-semialdehyde aminotransferase (COG0001; EC 5.4.3.8): HW532_RS07215 (WP_213163745.1, 419 aa)
- HemB, Delta-aminolevulinic acid dehydratase (porphobilinogen synthase) (COG0113; EC 4.2.1.24): HW532_RS20710 (WP_213162267.1, 356 aa)
- HemC, Porphobilinogen deaminase (COG0181; EC 2.5.1.61): HW532_RS05730 (WP_213163473.1, 309 aa)
- HemD, Uroporphyrinogen-III synthase (COG1587; EC 4.2.1.75): HW532_RS05735 (WP_213163474.1, 247 aa)
- HemE, Uroporphyrinogen-III decarboxylase (COG0407; EC 4.1.1.37): HW532_RS12045 (WP_213160718.1, 350 aa)
- HemF, Coproporphyrinogen III oxidase, oxygen-dependent (COG0408; EC 1.3.3.3): HW532_RS17365 (WP_213161669.1, 298 aa)
- HemN, Coproporphyrinogen III oxidase, SAM-dependent (COG0635; EC 1.3.98.3): HW532_RS08035 (WP_213163887.1, 454 aa), HW532_RS12350 (WP_213160774.1, 403 aa)
- HemJ, Protoporphyrinogen oxidase HemJ (COG1981; EC 1.3.99.-): HW532_RS12040 (WP_213160717.1, 145 aa)
- HemH, Protoheme ferro-lyase (ferrochelatase) (COG0276; EC 4.99.1.1): HW532_RS05535 (WP_213163438.1, 348 aa)
- CysG2, Siroheme synthase (precorrin-2 oxidase/ferrochelatase domain) (COG1648; EC 1.3.1.76): HW532_RS21380 (WP_213162387.1, 344 aa)
Not found in this genome: HemA (COG0373), FldA (COG0716), HemY (COG1232)
